A KEGG organism pathway
Organism: Advenella mimigardefordensis (Prokaryotes > Bacteria > Betaproteobacteria > Advenella)
Derived from the reference map by orthology, which does not show that the pathway is active here.

[Reactions]
- dTDP-glucose => dTDP-4-oxo-6-deoxy-D-glucose. dTDP-glucose <=> dTDP-4-oxo-6-deoxy-D-glucose + H2O (R06513, EC 4.2.1.46). Catalysed by dTDP-glucose 4,6-dehydratase: MIM_c38820.
- (S)-4-Hydroxymandelate => 4-Hydroxyphenylglyoxylate. (S)-4-Hydroxymandelate + Oxygen <=> 4-Hydroxyphenylglyoxylate + Hydrogen peroxide (R06633, EC 1.1.3.46). Catalysed by 4-hydroxymandelate oxidase: MIM_c24880.

The pathway described above: Biosynthesis of vancomycin group antibiotics - Advenella mimigardefordensis
KEGG pathway amim01055
Class: Metabolism > Metabolism of terpenoids and polyketides
